Ubiquinone and other terpenoid-quinone biosynthesis - Sphingopyxis granuli
KEGG pathway sgi00130
Organism: Sphingopyxis granuli (Prokaryotes > Bacteria > Alphaproteobacteria > Sphingopyxis)
Projected from a reference pathway through KEGG orthologs, so not all of it need apply to this organism.
Class: Metabolism > Metabolism of cofactors and vitamins

Ubiquinone (UQ), also called coenzyme Q, and plastoquinone (PQ) are electron carriers in oxidative phosphorylation and photosynthesis, respectively. The quinoid nucleus of ubiquinone is derived from the shikimate pathway; 4-hydroxybenzoate is directly formed from chorismate in bacteria, while it can be formed from either chorismate or tyrosine in yeast. The following biosynthesis of terpenoid moiety involves reactions of prenylation, decarboxylation, and three hydroxylations alternating with three methylations. The order of these reactions are somewhat different between bacteria and yeast. Phylloquinone (vitamin K1), menaquinone (vitamin K2), and tocopherol (vitamin E) are fat-soluble vitamins. Phylloquinone is a compound present in all photosynthetic plants serving as a cofactor for photosystem I-mediated electron transport. Menaquinone is an obligatory component of the electron-transfer pathway in bacteria.

Ubiquinone biosynthesis, O2-independent, prokaryotes, chorismate (+ polyprenyl-PP) => ubiquinol (module M00989, partly present):
Step 1: Chorismate <=> 4-Hydroxybenzoate. Reaction R01302. No gene is listed for this step.
Step 2: 4-Hydroxybenzoate + all-trans-Polyprenyl diphosphate => 4-Hydroxy-3-polyprenylbenzoate. all-trans-Polyprenyl diphosphate + 4-Hydroxybenzoate <=> 4-Hydroxy-3-polyprenylbenzoate + Diphosphate (R05000, EC 2.5.1.39). Catalysed by 4-hydroxybenzoate polyprenyltransferase: ubiA (SGRAN_0768).
Step 3: 4-Hydroxy-3-polyprenylbenzoate => 2-Polyprenylphenol. Reaction R04985. No gene is listed for this step.
Step 4: 2-Polyprenylphenol => 2-Polyprenyl-6-hydroxyphenol. 2-Polyprenylphenol + Prephenate + Acceptor <=> 2-Polyprenyl-6-hydroxyphenol + Phenylpyruvate + CO2 + Reduced acceptor (R13439, EC 1.97.1.15). Catalysed by 2-(all-trans-polyprenyl)phenol 6-hydroxylase (prephenate) UbiU: yhbU (SGRAN_3859); 2-(all-trans-polyprenyl)phenol 6-hydroxylase (prephenate) UbiV: yhbV (SGRAN_3860).
Step 5: 2-Polyprenyl-6-hydroxyphenol => 2-Polyprenyl-6-methoxyphenol. 2-Polyprenyl-6-hydroxyphenol + S-Adenosyl-L-methionine <=> 2-Polyprenyl-6-methoxyphenol + S-Adenosyl-L-homocysteine (R08769, EC 2.1.1.222). Catalysed by 2-polyprenyl-6-hydroxyphenyl methylase / 3-demethylubiquinone-9 3-methyltransferase: ubiG (SGRAN_1548).
Step 6: 2-Polyprenyl-6-methoxyphenol => 2-Methoxy-6-all-trans-polyprenyl-1,4-benzoquinol. 2-Polyprenyl-6-methoxyphenol + Prephenate + Acceptor <=> 2-Methoxy-6-all-trans-polyprenyl-1,4-benzoquinol + Phenylpyruvate + CO2 + Reduced acceptor (R13440, EC 1.97.1.15). Catalysed by 2-(all-trans-polyprenyl)phenol 6-hydroxylase (prephenate) UbiU: yhbU; 2-(all-trans-polyprenyl)phenol 6-hydroxylase (prephenate) UbiV: yhbV.
Step 7: 2-Methoxy-6-all-trans-polyprenyl-1,4-benzoquinol => 5-Methoxy-2-methyl-3-(all-trans-polyprenyl)benzene-1,4-diol. S-Adenosyl-L-methionine + 2-Methoxy-6-all-trans-polyprenyl-1,4-benzoquinol <=> S-Adenosyl-L-homocysteine + 5-Methoxy-2-methyl-3-(all-trans-polyprenyl)benzene-1,4-diol (R09737, EC 2.1.1.201). Catalysed by demethylmenaquinone methyltransferase / 2-methoxy-6-polyprenyl-1,4-benzoquinol methylase: ubiE (SGRAN_0726).
Step 8: 5-Methoxy-2-methyl-3-(all-trans-polyprenyl)benzene-1,4-diol => 3-Demethylubiquinol. 5-Methoxy-2-methyl-3-(all-trans-polyprenyl)benzene-1,4-diol + Prephenate + Acceptor <=> 3-Demethylubiquinol + Phenylpyruvate + CO2 + Reduced acceptor (R13441, EC 1.97.1.15). Catalysed by 2-(all-trans-polyprenyl)phenol 6-hydroxylase (prephenate) UbiU: yhbU; 2-(all-trans-polyprenyl)phenol 6-hydroxylase (prephenate) UbiV: yhbV.
Step 9: 3-Demethylubiquinol => Ubiquinol. S-Adenosyl-L-methionine + 3-Demethylubiquinol <=> S-Adenosyl-L-homocysteine + Ubiquinol (R12657, EC 2.1.1.64). Catalysed by 2-polyprenyl-6-hydroxyphenyl methylase / 3-demethylubiquinone-9 3-methyltransferase: ubiG.

Ubiquinone biosynthesis, prokaryotes, chorismate (+ polyprenyl-PP) => ubiquinol (module M00117, partly present):
Step 1: Chorismate <=> 4-Hydroxybenzoate. Reaction R01302. No gene is listed for this step.
Step 2: 4-Hydroxybenzoate + all-trans-Polyprenyl diphosphate => 4-Hydroxy-3-polyprenylbenzoate. Reaction R05000 (ubiA), as in step 2 of module M00989.
Step 3: 4-Hydroxy-3-polyprenylbenzoate => 2-Polyprenylphenol. Reaction R04985. No gene is listed for this step.
Step 4: 2-Polyprenylphenol => 2-Polyprenyl-6-hydroxyphenol. Reaction R08768. No gene is listed for this step.
Step 5: 2-Polyprenyl-6-hydroxyphenol => 2-Polyprenyl-6-methoxyphenol. Reaction R08769 (ubiG), as in step 5 of module M00989.
Step 6: 2-Polyprenyl-6-methoxyphenol => 2-Methoxy-6-all-trans-polyprenyl-1,4-benzoquinol. 2-Polyprenyl-6-methoxyphenol + Oxygen <=> 2-Methoxy-6-all-trans-polyprenyl-1,4-benzoquinol + H2O (R12658, EC 1.14.13.-). Catalysed by 2-octaprenyl-6-methoxyphenol hydroxylase: ubiH (SGRAN_3890).
Step 7: 2-Methoxy-6-all-trans-polyprenyl-1,4-benzoquinol => 5-Methoxy-2-methyl-3-(all-trans-polyprenyl)benzene-1,4-diol. Reaction R09737 (ubiE), as in step 7 of module M00989.
Step 8: 5-Methoxy-2-methyl-3-(all-trans-polyprenyl)benzene-1,4-diol => 3-Demethylubiquinol. 5-Methoxy-2-methyl-3-(all-trans-polyprenyl)benzene-1,4-diol + Reduced acceptor + Oxygen <=> 3-Demethylubiquinol + Acceptor + H2O (R12067, EC 1.14.99.60). Catalysed by 3-demethoxyubiquinol 3-hydroxylase: coq7 (SGRAN_0781).
Step 9: 3-Demethylubiquinol => Ubiquinol. Reaction R12657 (ubiG), as in step 9 of module M00989.

Further reactions:
- Demethylmenaquinol => Menaquinol. Demethylmenaquinol + S-Adenosyl-L-methionine <=> Menaquinol + S-Adenosyl-L-homocysteine (R09736, EC 2.1.1.163). Catalysed by demethylmenaquinone methyltransferase / 2-methoxy-6-polyprenyl-1,4-benzoquinol methylase: ubiE.
- Phylloquinone => Phylloquinol. Phylloquinone + NADH + H+ <=> Phylloquinol + NAD+ (R03816, EC 1.6.5.2). Catalysed by NAD(P)H dehydrogenase (quinone): wrbA (SGRAN_3327).
- Links 2-Polyprenyl-3-methyl-6-methoxy-1,4-benzoquinone and 2-Polyprenyl-3-methyl-5-hydroxy-6-methoxy-1,4-benzoquinone. 2-Polyprenyl-3-methyl-6-methoxy-1,4-benzoquinone + Reduced acceptor + Oxygen <=> 2-Polyprenyl-3-methyl-5-hydroxy-6-methoxy-1,4-benzoquinone + Acceptor + H2O (R08775, EC 1.14.13.-). Catalysed by 3-demethoxyubiquinol 3-hydroxylase: coq7.
- Menaquinone => Menaquinol. Menaquinone + H+ + NADH <=> Menaquinol + NAD+ (R02964, EC 1.6.5.2). Catalysed by NAD(P)H dehydrogenase (quinone): wrbA.
- 3-(4-Hydroxyphenyl)pyruvate => Homogentisate. 3-(4-Hydroxyphenyl)pyruvate + Oxygen <=> Homogentisate + CO2 (R02521, EC 1.13.11.27). Catalysed by 4-hydroxyphenylpyruvate dioxygenase: hpd (SGRAN_3706).
- 4-Hydroxybenzoyl-CoA => 4-Hydroxybenzoate. 4-Hydroxybenzoyl-CoA + H2O <=> 4-Hydroxybenzoate + CoA (R01301, EC 3.1.2.23). Catalysed by 4-hydroxybenzoyl-CoA thioesterase: SGRAN_0822.
- 2-Polyprenyl-6-methoxyphenol + Oxygen <=> 2-Polyprenyl-6-methoxy-1,4-benzoquinone + H2O (R08773, EC 1.14.13.-). Catalysed by 2-octaprenyl-6-methoxyphenol hydroxylase: ubiH.
- 2-Polyprenyl-6-methoxy-1,4-benzoquinone + S-Adenosyl-L-methionine <=> 2-Polyprenyl-3-methyl-6-methoxy-1,4-benzoquinone + S-Adenosyl-L-homocysteine (R08774). Catalysed by demethylmenaquinone methyltransferase / 2-methoxy-6-polyprenyl-1,4-benzoquinol methylase: ubiE.
